Biosynthesis of unsaturated fatty acids - Arthrobacter jiangjiafuii
KEGG pathway ajg01040
Organism: Arthrobacter jiangjiafuii (Prokaryotes > Bacteria > Actinomycetota > Arthrobacter)
The steps and any description are KEGG's general ones. This genome's genes are matched to them by orthology.
Class: Metabolism > Lipid metabolism

Reactions:
- (6Z,9Z,12Z,15Z,18Z,21Z)-Tetracosahexaenoyl-CoA => (2E,6Z,9Z,12Z,15Z,18Z,21Z)-Tetracosaheptaenoyl-CoA. (6Z,9Z,12Z,15Z,18Z,21Z)-Tetracosahexaenoyl-CoA + Oxygen <=> (2E,6Z,9Z,12Z,15Z,18Z,21Z)-Tetracosaheptaenoyl-CoA + Hydrogen peroxide (R07934, EC 1.3.3.6). Catalysed by acyl-CoA oxidase: KKR91_09120.
- (6Z,9Z,12Z,15Z,18Z)-Tetracosapentaenoyl-CoA => (2E,6Z,9Z,12Z,15Z,18Z)-Tetracosahexaenoyl-CoA. (6Z,9Z,12Z,15Z,18Z)-Tetracosapentaenoyl-CoA + Oxygen <=> (2E,6Z,9Z,12Z,15Z,18Z)-Tetracosahexaenoyl-CoA + Hydrogen peroxide (R07950, EC 1.3.3.6). Catalysed by acyl-CoA oxidase: KKR91_09120.
- Palmitoyl-CoA => Hexadecanoic acid. Palmitoyl-CoA + H2O <=> CoA + Hexadecanoic acid (R01274, EC 3.1.2.20). Catalysed by acyl-CoA thioesterase II: KKR91_10895.
